Molybdopterin biosynthesis in Bombus vosnesenskii

Class: Cofactor biosynthesis. Proteins placed by automatic annotation (unreviewed entries).

Member: molybdopterin synthase (EC 2.8.1.12). Genes: LOC117231066 (A0A6J3JY10)
  2 [molybdopterin-synthase sulfur-carrier protein]-C-terminal-Gly-aminoethanethioate + cyclic pyranopterin phosphate + H2O = molybdopterin + 2 [molybdopterin-synthase sulfur-carrier protein]-C-terminal Gly-Gly + 2 H(+) [RHEA:26333]
Member: molybdopterin molybdotransferase (EC 2.10.1.1); molybdopterin adenylyltransferase (EC 2.7.7.75). Genes: LOC117240019 (A0A6J3L8W0)
  adenylyl-molybdopterin + molybdate = Mo-molybdopterin + AMP + H(+) [RHEA:35047]
  molybdopterin + ATP + H(+) = adenylyl-molybdopterin + diphosphate [RHEA:31331]
Member: cyclic pyranopterin monophosphate synthase (EC 4.6.1.17); GTP 3',8-cyclase (EC 4.1.99.22). Genes: LOC117236876 (A0A6J3KS01)
  (8S)-3',8-cyclo-7,8-dihydroguanosine 5'-triphosphate = cyclic pyranopterin phosphate + diphosphate [RHEA:49580]
  GTP + AH2 + S-adenosyl-L-methionine = (8S)-3',8-cyclo-7,8-dihydroguanosine 5'-triphosphate + 5'-deoxyadenosine + L-methionine + A + H(+) [RHEA:49576]
Other members. Genes: LOC117231103 (A0A6J3JW76)
